L-lysine biosynthesis via AAA pathway in Dothidotthia symphoricarpi CBS 119687

Class: Amino-acid biosynthesis. Proteins placed by automatic annotation (unreviewed entries).

Sub-pathway: L-alpha-aminoadipate from 2-oxoglutarate
Step 1 of 5: homocitrate synthase (EC 2.3.3.14). Genes: P153DRAFT_431501 (A0A6A6AGL9), P153DRAFT_382100 (A0A6A6AN42)
  acetyl-CoA + 2-oxoglutarate + H2O = (2R)-homocitrate + CoA + H(+) [RHEA:12929]
Step 3 of 5: homoaconitate hydratase (EC 4.2.1.36). Genes: P153DRAFT_397052 (A0A6A6ADL1)
  (2R,3S)-homoisocitrate = cis-homoaconitate + H2O [RHEA:15485]

Sub-pathway: L-lysine from L-alpha-aminoadipate (fungal route)
Step 1 of 3: L-aminoadipate-semialdehyde dehydrogenase (EC 1.2.1.31); L-2-aminoadipate reductase (EC 1.2.1.95). Genes: P153DRAFT_395268 (A0A6A6AH17)
  (S)-2-amino-6-oxohexanoate + NAD(+) + H2O = L-2-aminoadipate + NADH + 2 H(+) [RHEA:12308]
  (S)-2-amino-6-oxohexanoate + NADP(+) + H2O = L-2-aminoadipate + NADPH + 2 H(+) [RHEA:12304]
  (S)-2-amino-6-oxohexanoate + AMP + diphosphate + NADP(+) = L-2-aminoadipate + NADPH + ATP + H(+) [RHEA:46936]
Step 3 of 3: saccharopine dehydrogenase (NAD(+), L-lysine-forming) (EC 1.5.1.7). Genes: P153DRAFT_370890 (A0A6A6A177), P153DRAFT_368386 (A0A6A6A9H0)
  L-saccharopine + NAD(+) + H2O = L-lysine + 2-oxoglutarate + NADH + H(+) [RHEA:12440]
